IMP biosynthesis via salvage pathway in Secundilactobacillus pentosiphilus

Class: Purine metabolism. Proteins placed by automatic annotation (unreviewed entries).

Sub-pathway: IMP from hypoxanthine
Step 1 of 1: hypoxanthine phosphoribosyltransferase (EC 2.4.2.8). Genes: hpt (IWT140_02156, A0A1Z5IWX0)
  GMP + diphosphate = guanine + 5-phospho-alpha-D-ribose 1-diphosphate [RHEA:25424]
  IMP + diphosphate = hypoxanthine + 5-phospho-alpha-D-ribose 1-diphosphate [RHEA:17973]
